Lipopolysaccharide biosynthesis in Devosia sp. H5989
Subsystem of KBase model GCF_001185205.1, a genome-scale metabolic model of Devosia sp. H5989. It holds 16 reactions and 4 genes.
The model file names no subsystems; reactions are grouped by the subsystem or pathway that their identifiers have in BiGG, VMH, KEGG or MetaCyc, so a group may be only a fragment of its pathway.

1. (R)-3-Hydroxytetradecanoly-[acyl-carrier-protein]:UDP-N-acetyl-glucosamine 3-O-(3-hydroxytetradecanoyl)transferase, EC 2.3.1.129
   UDP-N-acetylglucosamine + H+ + HMA => UDP-3-O-(beta-hydroxymyristoyl)-N-acetylglucosamine + ACP  (cytosol)
   Genes: XM25_RS05965
   KEGG R04567

2. UDP-3-O-[(3R)-3-hydroxymyristoyl]-N-acetylglucosamine amidohydrolase, EC 3.5.1.108
   H2O + UDP-3-O-(beta-hydroxymyristoyl)-N-acetylglucosamine <=> Acetate + UDP-3-O-(beta-hydroxymyristoyl)-D-glucosamine  (cytosol)
   Genes: XM25_RS11115
   KEGG R04587

3. (3R)-3-hydroxymyristoyl-[acyl-carrier protein]:UDP-3-O-[(3R)-3-hydroxymyristoyl]-alpha-D-glucosamine N-acetyltransferase, EC 2.3.1.191
   UDP-3-O-(beta-hydroxymyristoyl)-D-glucosamine + HMA => UDP-2,3-bis(3-hydroxytetradecanoyl)glucosamine + ACP  (cytosol)
   Genes: XM25_RS05955
   KEGG R04550

4. UDP-2,3-bis(3-hydroxytetradecanoyl)glucosamine:2,3-bis-(3-hydroxytetradecanoyl)-alpha-D-glucosaminyl-1-phosphate 2,3-bis(3-hydroxytetradecanoyl)-glucosaminyltransferase, EC 2.4.1.182
   UDP-2,3-bis(3-hydroxytetradecanoyl)glucosamine + Lipid X <=> UDP + Lipid A disaccharide  (cytosol)
   Genes: XM25_RS05975
   KEGG R04606

5. ATP:2,3,2',3'-tetrakis(3-hydroxytetradecanoyl)-D-glucosaminyl-beta-D-1,6-glucosaminyl-alpha-phosphate 4-O'-phosphotransferase, EC 2.7.1.130
   ATP + Lipid A disaccharide => ADP + H+ + Lipid IV(A)  (cytosol)
   KEGG R04657

6. CMP-3-deoxy-D-manno-oct-2-ulosonate:lipid IVA 3-deoxy-D-manno-oct-2-ulosonate transferase, EC 2.4.99.12
   CMP-KDO + Lipid IV(A) => CMP + H+ + KDO-lipid IV(A)  (cytosol)
   KEGG R04658

7. CMP-3-deoxy-D-manno-oct-2-ulosonate:(KDO)-lipid IVA 3-deoxy-D-manno-oct-2-ulosonate transferase, EC 2.4.99.13
   CMP-KDO + KDO-lipid IV(A) => CMP + H+ + kdo2-lipid iva  (cytosol)
   KEGG R06285

8. Endotoxin Synthesis (lauroyl transferase), EC 2.3.1.-, 2.3.1.241
   kdo2-lipid iva + Dodecanoyl-ACP => Lauroyl-KDO2-lipid IV(A) + ACP  (cytosol)
   KEGG R05146

9. Endotoxin Synthesis (myristoyl transferase), EC 2.3.1.-
   Lauroyl-KDO2-lipid IV(A) + Myristoyl-ACP => kdo2-lipid a + ACP  (cytosol)
   KEGG R05075

10. UDP-2,3-bis[(3R)-3-hydroxymyristoyl]-alpha-D-glucosamine 2,3-bis[(3R)-3-hydroxymyristoyl]-beta-D-glucosaminyl 1-phosphate phosphohydrolase, EC 3.6.1.54
   H2O + UDP-2,3-bis(3-hydroxytetradecanoyl)glucosamine => 2 H+ + UMP + Lipid X  (cytosol)
   KEGG R04549

11. D-glycero-beta-D-manno-heptose-7-phosphate aldose-ketose-isomerase, EC 5.3.1.28
   Sedoheptulose7-phosphate => D-Glycero-D-manno-heptose7-phosphate  (cytosol)
   KEGG R09768

12. ATP:D-glycero-beta-D-manno-heptose 7-phosphate 1-phosphotransferase, EC 2.7.1.167
   ATP + D-Glycero-D-manno-heptose7-phosphate => ADP + H+ + D-Glycero-D-manno-heptose1-7-bisphosphate  (cytosol)
   KEGG R05646

13. D-glycero-beta-D-manno-heptose 1,7-bisphosphate 7-phosphohydrolase, EC 3.1.3.82
   H2O + D-Glycero-D-manno-heptose1-7-bisphosphate => Phosphate + D-Glycero-D-manno-heptose1-phosphate  (cytosol)
   KEGG R05647

14. ATP:D-glycero-beta-D-manno-heptose 1-phosphate adenylyltransferase, EC 2.7.7.70
   ATP + D-Glycero-D-manno-heptose1-phosphate => PPi + ADP-D-glycero-D-manno-heptose  (cytosol)
   KEGG R05644

15. ADP-D-glycero-D-manno-heptose 6-epimerase, EC 5.1.3.20
   ADP-D-glycero-D-manno-heptose => ADP-L-glycero-D-manno-heptose  (cytosol)
   KEGG R05176

16. CTP:3-deoxy-D-manno-octulosonate cytidylyltransferase, EC 2.7.7.38
   CTP + KDO => PPi + H+ + CMP-KDO  (cytosol)
   KEGG R03351